# Type II diabetes mellitus - Microtus oregoni (creeping vole)
KEGG pathway morg04930
Organism: Microtus oregoni (creeping vole) (Eukaryotes > Animals > Mammals > Rodents)
Genes are placed on KEGG's reference pathway by orthology. The organism may not use every step.
Class: Human Diseases > Endocrine and metabolic disease

Interactions and regulation (reference wiring, genes placed by orthology):
  Adipoq acts indirectly on Slc2a4.
  Ins activates Insr.
  Insr activates Irs1 and Irs1 group (Irs1, Irs2, 121446140 [IRS3], 121436878 [IRS4], 121437242 [IRS4]).
  Insr acts indirectly on Mapk3/Mapk1.
  Irs1 group activates Pik3ca group (Pik3ca, Pik3cb, Pik3r1, Pik3r2, 121441780 [PIK3CA_B_D], 121448116 [PIK3CA_B_D], 121448002 [PIK3R1_2_3]).
  Pik3ca group acts indirectly on Slc2a4, Mtor/121448014 [MTOR] and 121443525 [PRKCZ]/121448043 [PRKCZ].
  121443525 [PRKCZ]/121448043 [PRKCZ] inhibits Irs1 group by phosphorylation.
  Mtor/121448014 [MTOR] inhibits Irs1 group by phosphorylation.
  Irs1 activates Pik3ca group.
  Mapk3/Mapk1 acts indirectly on Irs1 group.
  Tnf acts indirectly on Ikbkb, Mapk10/Mapk8/Mapk9 and Mtor/121448014 [MTOR].
  Mapk10/Mapk8/Mapk9 inhibits Irs1 group by phosphorylation.
  Mapk10/Mapk8/Mapk9 is linked to Fatty acid (relation type not given).
  Ikbkb inhibits Irs1 group by phosphorylation.
  Ikbkb is linked to Fatty acid (relation type not given).
  Socs1 group (Socs1, Socs2, Socs3, Socs4) inhibits Irs1 group and Insr.
  Prkce/Prkcd inhibits Irs1 group by phosphorylation.
  Prkce/Prkcd is linked to D-Glucose (relation type not given).
  Pdx1 induces expression of Ins.
  Abcc8 is linked to ATP (relation type not given).
  Abcc8 acts indirectly on Cacna1a group (Cacna1a, Cacna1b, Cacna1c, Cacna1d, Cacna1e, Cacna1g).
  Cacna1a group is linked to Ins via Calcium cation.
  Kcnj11 is linked to ATP and Potassium cation (relation type not given).
  Kcnj11 acts indirectly on Cacna1a group.
  Mafa induces expression of Ins.
  Slc2a2 is linked to D-Glucose (relation type not given).
  Hk2 group (Hk2, Hk1, Hkdc1, Hk3, Gck) is linked to D-Glucose (relation type not given).
  Hk2 group acts indirectly on Pkm/Pklr/121446439 [PK].
  Pkm/Pklr/121446439 [PK] is linked to Pyruvate (relation type not given).

Genes:
  Hk2 (121435398): hexokinase-2 [K00844; EC 2.7.1.1]
  Hk1 (121450606): hexokinase-1 [K00844; EC 2.7.1.1]
  Hkdc1 (121450966): hexokinase HKDC1 [K00844; EC 2.7.1.1]
  Hk3 (121453383): hexokinase-3 isoform X1 [K00844; EC 2.7.1.1]
  121446439: pyruvate kinase PKM-like [K00873; EC 2.7.1.40]
  Pkm (121466038): pyruvate kinase PKM isoform X1 [K00873; EC 2.7.1.40]
  121441780: phosphatidylinositol 4,5-bisphosphate 3-kinase catalytic subunit delta isoform-like [K00922; EC 2.7.1.153]
  121448116: phosphatidylinositol 4,5-bisphosphate 3-kinase catalytic subunit delta isoform isoform X1 [K00922; EC 2.7.1.153]
  Pik3ca (121453059): phosphatidylinositol 4,5-bisphosphate 3-kinase catalytic subunit alpha isoform [K00922; EC 2.7.1.153]
  Pik3cb (121464321): phosphatidylinositol 4,5-bisphosphate 3-kinase catalytic subunit beta isoform isoform X1 [K00922; EC 2.7.1.153]
  121448002: phosphatidylinositol 3-kinase regulatory subunit gamma isoform X1 [K02649]
  Pik3r1 (121455952): phosphatidylinositol 3-kinase regulatory subunit alpha isoform X1 [K02649]
  Pik3r2 (121462841): phosphatidylinositol 3-kinase regulatory subunit beta [K02649]
  Tnf (121435312): tumor necrosis factor isoform X1 [K03156]
  Cacna1a (121455716): voltage-dependent P/Q-type calcium channel subunit alpha-1A [K04344]
  Mapk3 (121458143): mitogen-activated protein kinase 3 [K04371; EC 2.7.11.24]
  Mapk1 (121464725): mitogen-activated protein kinase 1 [K04371; EC 2.7.11.24]
  Mapk10 (121440925): mitogen-activated protein kinase 10 isoform X1 [K04440; EC 2.7.11.24]
  Mapk8 (121455025): mitogen-activated protein kinase 8 isoform X1 [K04440; EC 2.7.11.24]
  Mapk9 (121456117): mitogen-activated protein kinase 9 isoform X1 [K04440; EC 2.7.11.24]
  Ins (121457317): insulin [K04526]
  Insr (121465153): insulin receptor isoform X1 [K04527; EC 2.7.10.1]
  Socs1 (121463807): suppressor of cytokine signaling 1 [K04694]
  Socs2 (121460345): suppressor of cytokine signaling 2 isoform X1 [K04695]
  Socs3 (121435989): suppressor of cytokine signaling 3 [K04696]
  Socs4 (121435011): suppressor of cytokine signaling 4 [K04697]
  Cacna1b (121462813): voltage-dependent N-type calcium channel subunit alpha-1B isoform X1 [K04849]
  Cacna1c (121441414): voltage-dependent L-type calcium channel subunit alpha-1C isoform X1 [K04850]
  Cacna1d (121454953): voltage-dependent L-type calcium channel subunit alpha-1D isoform X1 [K04851]
  Cacna1e (121455036): voltage-dependent calcium channel R type alpha-1E [K04852]
  Cacna1g (121457077): voltage-dependent calcium channel T type alpha-1G [K04854]
  Kcnj11 (121435881): potassium inwardly-rectifying channel subfamily J member 11 [K05004]
  Abcc8 (121435231): ATP-binding cassette subfamily C (CFTR/MRP) member 8 [K05032]
  Prkcd (121455195): protein kinase C delta type [K06068; EC 2.7.11.13]
  Irs2 (121462188): insulin receptor substrate 2 [K07187]
  Slc2a4 (121456757): solute carrier family 2, facilitated glucose transporter member 4 [K07191]
  Mtor (121441746): serine/threonine-protein kinase mTOR [K07203; EC 2.7.11.1]
  121448014: serine/threonine-protein kinase mTOR [K07203; EC 2.7.11.1]
  Ikbkb (121462326): inhibitor of nuclear factor kappa-B kinase subunit beta [K07209; EC 2.7.11.10]
  Adipoq (121465134): adiponectin [K07296]
  Slc2a2 (121452876): MFS transporter, SP family, solute carrier family 2 (facilitated glucose transporter), member 2 [K07593]
  Pdx1 (121465174): pancreas/duodenum homeobox protein 1 [K07594]
  Mafa (121461271): transcription factor MafA [K07595]
  Pklr (121450778): pyruvate kinase PKLR [K12406; EC 2.7.1.40]
  Gck (121459576): hexokinase-4 isoform X1 [K12407; EC 2.7.1.2]
  Irs1 (121446925): insulin receptor substrate 1 [K16172]
  121446140: insulin receptor substrate 1-like [K17445]
  121436878: LOW QUALITY PROTEIN: insulin receptor substrate 4-like [K17446]
  121437242: LOW QUALITY PROTEIN: insulin receptor substrate 4-like [K17446]
  Prkce (121432846): protein kinase C epsilon type isoform X1 [K18050; EC 2.7.11.13]
  121443525: atypical protein kinase C zeta type [K18952; EC 2.7.11.13]
  121448043: atypical protein kinase C zeta type [K18952; EC 2.7.11.13]
